Lipoprotein biosynthesis (diacylglyceryl transfer) in Propionibacterium cyclohexanicum

Class: Protein modification. Proteins placed by automatic annotation (unreviewed entries).

Member: phosphatidylglycerol--prolipoprotein diacylglyceryl transferase (EC 2.5.1.145). Genes: lgt (SAMN05443377_102122, A0A1H9Q4A7)
  L-cysteinyl-[prolipoprotein] + a 1,2-diacyl-sn-glycero-3-phospho-(1'-sn-glycerol) = an S-1,2-diacyl-sn-glyceryl-L-cysteinyl-[prolipoprotein] + sn-glycerol 1-phosphate + H(+) [RHEA:56712]
